Organism: Marinomonas hwangdonensis. Proteins placed by automatic annotation (unreviewed entries).

Sub-pathway: CDP-diacylglycerol from sn-glycerol 3-phosphate
Step 2 of 3: 1-acylglycerol-3-phosphate O-acyltransferase (EC 2.3.1.51). Genes: EBI00_14785 (A0A3M8PXH4), EBI00_10270 (A0A3M8Q362)
  a 1-acyl-sn-glycero-3-phosphate + an acyl-CoA = a 1,2-diacyl-sn-glycero-3-phosphate + CoA [RHEA:19709]
Step 3 of 3: phosphatidate cytidylyltransferase (EC 2.7.7.41). Genes: EBI00_13065 (A0A3M8PZG3)
  a 1,2-diacyl-sn-glycero-3-phosphate + CTP + H(+) = a CDP-1,2-diacyl-sn-glycerol + diphosphate [RHEA:16229]

Pathway: CDP-diacylglycerol biosynthesis (phospholipid metabolism) in Marinomonas hwangdonensis.
